MapMan bin: Protein biosynthesis > ribosome biogenesis > small ribosomal subunit (SSU) > SSU proteome > component RPS30
Species: Brassica napus
Database: MapMan bin assignment (PLAZA 5.0)
Identifier: 17.1.3.1.32
Parent bin: Protein biosynthesis > ribosome biogenesis > small ribosomal subunit (SSU) > SSU proteome

Genes assigned to this bin (14):
A02p08960, C01p10110, C07p02120, C03p15530, A01p08640, A09p12520, A09p59160, C09p48260, A10p14030, C08p42450, C09p14850, A07p00960, C02p15060, A03p13260
